Thiamine metabolism - Streptomyces genisteinicus
KEGG pathway sgj00730
Organism: Streptomyces genisteinicus (Prokaryotes > Bacteria > Actinomycetota > Streptomyces)
Projected from a reference pathway through KEGG orthologs, so not all of it need apply to this organism.
Class: Metabolism > Metabolism of cofactors and vitamins

## Thiamine biosynthesis, prokaryotes, AIR (+ DXP/glycine) => TMP/TPP (module M00895, partly present)
1. Sulfur-carrier protein => Adenylyl-[sulfur-carrier protein]. Reaction R07459. No gene is listed for this step.
2. Adenylyl-[sulfur-carrier protein] => Thiocarboxy-[sulfur-carrier protein]. Reaction R07461. No gene is listed for this step.
3. New starting compound: Glycine => Iminoglycine. Glycine + Oxygen <=> Iminoglycine + Hydrogen peroxide (R07463, EC 1.4.3.19). Catalysed by glycine oxidase: thiO (IAG43_07930).
4. 1-Deoxy-D-xylulose 5-phosphate + Iminoglycine + Thiocarboxy-[sulfur-carrier protein] => 2-[(2R,5Z)-2-Carboxy-4-methylthiazol-5(2H)-ylidene]ethyl phosphate. 1-Deoxy-D-xylulose 5-phosphate + Iminoglycine + Thiocarboxy-[sulfur-carrier protein] <=> 2-[(2R,5Z)-2-Carboxy-4-methylthiazol-5(2H)-ylidene]ethyl phosphate + Sulfur-carrier protein + 2 H2O (R10247, EC 2.8.1.10). Catalysed by thiazole synthase: IAG43_07940.
5. 2-[(2R,5Z)-2-Carboxy-4-methylthiazol-5(2H)-ylidene]ethyl phosphate => 2-(2-Carboxy-4-methylthiazol-5-yl)ethyl phosphate. Reaction R09977. No gene is listed for this step.
6. New starting compound: Aminoimidazole ribotide => 4-Amino-2-methyl-5-(phosphooxymethyl)pyrimidine. Aminoimidazole ribotide + S-Adenosyl-L-methionine <=> 4-Amino-2-methyl-5-(phosphooxymethyl)pyrimidine + 5'-Deoxyadenosine + L-Methionine + Formate + CO (R03472, EC 4.1.99.17). Catalysed by phosphomethylpyrimidine synthase: thiC (IAG43_15515).
7. 4-Amino-2-methyl-5-(phosphooxymethyl)pyrimidine => 4-Amino-5-hydroxymethyl-2-methylpyrimidine diphosphate. ATP + 4-Amino-2-methyl-5-(phosphooxymethyl)pyrimidine <=> ADP + 4-Amino-5-hydroxymethyl-2-methylpyrimidine diphosphate (R04509, EC 2.7.4.7). Catalysed by hydroxymethylpyrimidine/phosphomethylpyrimidine kinase: thiD (IAG43_23025).
8. 4-Amino-5-hydroxymethyl-2-methylpyrimidine diphosphate + 2-(2-Carboxy-4-methylthiazol-5-yl)ethyl phosphate => Thiamin monophosphate. 4-Amino-5-hydroxymethyl-2-methylpyrimidine diphosphate + 2-(2-Carboxy-4-methylthiazol-5-yl)ethyl phosphate <=> Thiamin monophosphate + Diphosphate + CO2 (R10712, EC 2.5.1.3). Catalysed by thiamine-phosphate pyrophosphorylase: IAG43_07910.
9. Thiamin monophosphate => Thiamin diphosphate. ATP + Thiamin monophosphate <=> ADP + Thiamin diphosphate (R00617, EC 2.7.4.16). Catalysed by thiamine-monophosphate kinase: IAG43_23020.

## Thiamine salvage pathway, HMP/HET => TMP (module M00899, partly present)
1. 5-(2-Hydroxyethyl)-4-methylthiazole => 4-Methyl-5-(2-phosphooxyethyl)thiazole. Reaction R04448. No gene is listed for this step.
2. New starting compound: 4-Amino-5-hydroxymethyl-2-methylpyrimidine => 4-Amino-2-methyl-5-(phosphooxymethyl)pyrimidine. ATP + 4-Amino-5-hydroxymethyl-2-methylpyrimidine <=> ADP + 4-Amino-2-methyl-5-(phosphooxymethyl)pyrimidine (R03471, EC 2.7.1.49). Catalysed by hydroxymethylpyrimidine/phosphomethylpyrimidine kinase: thiD.
3. 4-Amino-2-methyl-5-(phosphooxymethyl)pyrimidine => 4-Amino-5-hydroxymethyl-2-methylpyrimidine diphosphate. Reaction R04509 (thiD), as in step 7 of module M00895.
4. 4-Amino-5-hydroxymethyl-2-methylpyrimidine diphosphate + 4-Methyl-5-(2-phosphooxyethyl)thiazole => Thiamin monophosphate. 4-Amino-5-hydroxymethyl-2-methylpyrimidine diphosphate + 4-Methyl-5-(2-phosphooxyethyl)thiazole <=> Diphosphate + Thiamin monophosphate (R03223, EC 2.5.1.3). Catalysed by thiamine-phosphate pyrophosphorylase: IAG43_07910.

## Further reactions
  Thiamin monophosphate => Thiamine. Thiamin monophosphate + H2O <=> Thiamine + Orthophosphate (R02135, EC 3.1.3.100). Catalysed by ribosome biogenesis GTPase / thiamine phosphate phosphatase: rsgA (IAG43_21360), rsgA (IAG43_26360).
  Thiamin diphosphate => Thiamin monophosphate. Thiamin diphosphate + H2O <=> Thiamin monophosphate + Orthophosphate (R00615, EC 3.6.1.-). Catalysed by ribosome biogenesis GTPase / thiamine phosphate phosphatase: rsgA.
  Thiamin diphosphate => Thiamin triphosphate. Thiamin diphosphate + ADP <=> Thiamin triphosphate + AMP (R11319, EC 2.7.4.3). Catalysed by adenylate kinase: IAG43_18850.
  D-Glyceraldehyde 3-phosphate + Pyruvate => 1-Deoxy-D-xylulose 5-phosphate. Pyruvate + D-Glyceraldehyde 3-phosphate <=> 1-Deoxy-D-xylulose 5-phosphate + CO2 (R05636, EC 2.2.1.7). Catalysed by 1-deoxy-D-xylulose-5-phosphate synthase: IAG43_25925, IAG43_27170.
  [Enzyme]-cysteine + L-Cysteine => [Enzyme]-S-sulfanylcysteine. [Enzyme]-cysteine + L-Cysteine <=> [Enzyme]-S-sulfanylcysteine + L-Alanine (R07460, EC 2.8.1.7). Catalysed by cysteine desulfurase: IAG43_22545, IAG43_08180.
